D-alanine biosynthesis in Ruegeria profundi

Class: Amino-acid biosynthesis. Proteins placed by automatic annotation (unreviewed entries).

Sub-pathway: D-alanine from L-alanine
Step 1 of 1: alanine racemase (EC 5.1.1.1). Genes: AVO44_01560 (A0A0X3U433)
  L-alanine = D-alanine [RHEA:20249]
